Organism: Lotus japonicus
Source: MapMan bin assignment (MapMan store resource 543)

Plastidial SUF system (14):
lotjagi1g1v0483500, lotjagi6g1v0275200, lotjagi2g1v0158700, lotjagi1g1v0757300, lotjagi4g1v0439800, lotjagi4g1v0388400, lotjagi2g1v0415600, lotjagi4g1v0404000_lc, lotjagi3g1v0194300, lotjagi2g1v0212500, lotjagi2g1v0181300, lotjagi6g1v0240400, lotjagi5g1v0068200, lotjagi3g1v0389100

Mitochondrial ISC system (22):
lotjagi4g1v0345600, lotjagi5g1v0107400, lotjagi5g1v0177300_lc, lotjagi6g1v0000100, lotjagi4g1v0447700, lotjagi5g1v0360000, lotjagi1g1v0676300, lotjagi4g1v0233000, lotjagi1g1v0675900, lotjagi1g1v0741100, lotjagi2g1v0426800, lotjagi4g1v0041900, lotjagi6g1v0347600, lotjagi3g1v0359300, lotjagi3g1v0012000, lotjagi1g1v0103400, lotjagi4g1v0320900, lotjagi1g1v0179700, lotjagi2g1v0412800, lotjagi4g1v0451800, lotjagi4g1v0245500, lotjagi1g1v0649700

Cytosolic CIA system (12):
lotjagi1g1v0551300, lotjagi3g1v0526700, lotjagi4g1v0055300, lotjagi2g1v0338300, lotjagi1g1v0327200, lotjagi1g1v0202000, lotjagi4g1v0007600, lotjagi1g1v0676000, lotjagi1g1v0448900, lotjagi2g1v0390300, lotjagi1g1v0120400, lotjagi1g1v0689900

MapMan bin: Coenzyme metabolism > iron-sulfur cluster assembly machinery
Identifier: 7.11
Parent bin: Coenzyme metabolism
Child terms with annotated genes: Coenzyme metabolism > iron-sulfur cluster assembly machinery > plastidial SUF system (14); Coenzyme metabolism > iron-sulfur cluster assembly machinery > mitochondrial ISC system (22); Coenzyme metabolism > iron-sulfur cluster assembly machinery > cytosolic CIA system (12)
